Photosystem I in Ignavibacterium album JCM 16511

Genome GCF_000258405.1 (Other_Bacteria); 1 of 17 orthologous groups present.

- Ycf3, Photosystem I assembly protein Ycf3, contains TPR repeats (COG5713): IALB_RS15460 (WP_014561968.1, 405 aa)
Not found in this genome: PsaA (COG5701), PsaB (COG5702), PsaC (COG5703), PsaD (COG5704), PsaE (COG5705), PsaF (COG5706), PsaI (COG5707), PsaJ (COG5708), PsaK (COG5709), PsaL (COG5710), PsaM (COG5711), Ycf4 (COG5712), Ycf37 (COG5714), Ycf33 (COG5715), LHCA5 (COG5743), PsaX (COG5745)
